Pyruvate metabolism in Conchiformibius steedae DSM 2580
Subsystem of EMBL GEMs Conchiformibius steedae DSM 2580, a genome-scale metabolic model of Conchiformibius steedae DSM 2580. It holds 9 reactions and 9 genes.
The model file names no subsystems; reactions are grouped by the subsystem or pathway that their identifiers have in BiGG, VMH, KEGG or MetaCyc, so a group may be only a fragment of its pathway.

reaction | equation | compartment | EC | gene rule | PMID
Acetate kinase | Acetate + ATP <-> Acetyl phosphate + ADP | cytosol | 2.7.2.15 | WP_027021419.1 | -
Phosphotransacetylase | Acetyl-CoA + Phosphate <-> Acetyl phosphate + Coenzyme A | cytosol | 2.3.1.8 | WP_027021486.1 | -
Acetyl-CoA synthetase | Acetate + ATP + Coenzyme A -> Acetyl-CoA + AMP + Diphosphate | cytosol | 6.2.1.1 | WP_084481866.1 | -
Succinyl-CoA:acetate CoA transferase | Acetate + Succinyl-CoA <-> Acetyl-CoA + Succinate | cytosol | 2.8.3.18 | WP_027022200.1 | -
D-Lactaldehyde NAD+ oxidoreductase (glutathione-formylating) | Reduced glutathione + D-Lactaldehyde + Nicotinamide adenine dinucleotide <-> H+ + (R)-S-Lactoylglutathione + Nicotinamide adenine dinucleotide - reduced | cytosol | - | WP_027021257.1 | -
D-lactate dehydrogenase | D-Lactate + Nicotinamide adenine dinucleotide <-> H+ + Nicotinamide adenine dinucleotide - reduced + Pyruvate | cytosol | 1.1.1.28 | WP_027022723.1 | -
Oxaloacetate decarboxylase | H+ + Oxaloacetate -> CO2 + Pyruvate | cytosol | 4.1.1.3 | WP_027022083.1 | -
Alcohol dehydrogenase  reverse rxn  acetaldehyde   ethanol | Acetaldehyde + H+ + Nicotinamide adenine dinucleotide - reduced -> Ethanol + Nicotinamide adenine dinucleotide | cytosol | 1.1.1.71 | WP_027022272.1 | -
Alcohol dehydrogenase (ethanol) | Ethanol + Nicotinamide adenine dinucleotide <-> Acetaldehyde + H+ + Nicotinamide adenine dinucleotide - reduced | cytosol | 1.1.1.71 | WP_027022219.1 or WP_027022272.1 | -